Lanosterol biosynthesis in Oidiodendron maius Zn

Class: Terpene metabolism. Proteins placed by automatic annotation (unreviewed entries).

Sub-pathway: lanosterol from farnesyl diphosphate
Step 1 of 3: squalene synthase (EC 2.5.1.21). Genes: OIDMADRAFT_103496 (A0A0C3DK46)
  2 (2E,6E)-farnesyl diphosphate + NADH + H(+) = squalene + 2 diphosphate + NAD(+) [RHEA:32299]
  2 (2E,6E)-farnesyl diphosphate + NADPH + H(+) = squalene + 2 diphosphate + NADP(+) [RHEA:32295]
Step 2 of 3: squalene monooxygenase (EC 1.14.14.17). Genes: OIDMADRAFT_99798 (A0A0C3HY01)
  squalene + reduced [NADPH--hemoprotein reductase] + O2 = (S)-2,3-epoxysqualene + oxidized [NADPH--hemoprotein reductase] + H2O + H(+) [RHEA:25282]
